L-arginine biosynthesis in Paramuricea clavata

Class: Amino-acid biosynthesis. Proteins placed by automatic annotation (unreviewed entries).

Sub-pathway: L-arginine from L-ornithine and carbamoyl phosphate
Step 2 of 3: argininosuccinate synthase (EC 6.3.4.5). Genes: PACLA_8A019535 (A0A6S7FTX0)
  L-citrulline + L-aspartate + ATP = 2-(N(omega)-L-arginino)succinate + AMP + diphosphate + H(+) [RHEA:10932]
